A KEGG organism pathway
Organism: Paeniglutamicibacter sp. Y32M11 (Prokaryotes > Bacteria > Actinomycetota > Paeniglutamicibacter)
Genes are placed on KEGG's reference pathway by orthology. The organism may not use every step.

Reactions
- Phosphatidate => CDP-diacylglycerol. CTP + Phosphatidate <=> Diphosphate + CDP-diacylglycerol (R01799, EC 2.7.7.41). Catalysed by phosphatidate cytidylyltransferase: KUF55_04720.
- sn-Glycero-3-phosphocholine => sn-Glycerol 3-phosphate + Choline. sn-Glycero-3-phosphocholine + H2O <=> Choline + sn-Glycerol 3-phosphate (R01030, EC 3.1.4.46). Catalysed by glycerophosphoryl diester phosphodiesterase: KUF55_00200, KUF55_00655, KUF55_10630, KUF55_17100.
- sn-Glycerol 3-phosphate <=> Glycerone phosphate. sn-Glycerol 3-phosphate + NAD+ <=> Glycerone phosphate + NADH + H+ (R00842, EC 1.1.1.94). Catalysed by glycerol-3-phosphate dehydrogenase (NAD(P)+): KUF55_10480.
- 1-Acyl-sn-glycerol 3-phosphate => Phosphatidate. Phosphatidate + CoA <=> 1-Acyl-sn-glycerol 3-phosphate + Acyl-CoA (R02241, EC 2.3.1.51). Catalysed by 1-acyl-sn-glycerol-3-phosphate acyltransferase: KUF55_06185, KUF55_07495.
- sn-Glycerol 3-phosphate <=> Glycerone phosphate. sn-Glycerol 3-phosphate + NADP+ <=> Glycerone phosphate + NADPH + H+ (R00844, EC 1.1.1.94). Catalysed by glycerol-3-phosphate dehydrogenase (NAD(P)+): KUF55_10480.
- sn-Glycerol 3-phosphate <=> Glycerone phosphate. sn-Glycerol 3-phosphate + FAD <=> Glycerone phosphate + FADH2 (R00848, EC 1.1.5.3). Catalysed by glycerol-3-phosphate dehydrogenase: KUF55_08520, KUF55_10210.
- sn-Glycerol 3-phosphate => CDP-glycerol. CTP + sn-Glycerol 3-phosphate <=> Diphosphate + CDP-glycerol (R00856, EC 2.7.7.39). Catalysed by glycerol-3-phosphate cytidylyltransferase: KUF55_04005, KUF55_10395.
- sn-Glycero-3-phosphoethanolamine => Ethanolamine + sn-Glycerol 3-phosphate. sn-Glycero-3-phosphoethanolamine + H2O <=> Ethanolamine + sn-Glycerol 3-phosphate (R01470, EC 3.1.4.46). Catalysed by glycerophosphoryl diester phosphodiesterase: KUF55_00200, KUF55_00655, KUF55_10630, KUF55_17100.
- CDP-diacylglycerol => Phosphatidylglycerophosphate. CDP-diacylglycerol + sn-Glycerol 3-phosphate <=> CMP + Phosphatidylglycerophosphate (R01801, EC 2.7.8.5). Catalysed by CDP-diacylglycerol---glycerol-3-phosphate 3-phosphatidyltransferase: pgsA (KUF55_05590).
- CDP-diacylglycerol + Phosphatidylglycerol => Cardiolipin. Phosphatidylglycerol + CDP-diacylglycerol <=> Cardiolipin + CMP (R02030, EC 2.7.8.41). Catalysed by cardiolipin synthase (CMP-forming): KUF55_04670.
- Phosphatidylglycerol => Cardiolipin. 2 Phosphatidylglycerol <=> Cardiolipin + Glycerol (R07390, EC 2.7.8.-). Catalysed by cardiolipin synthase A/B: cls (KUF55_07650), cls (KUF55_11385), cls (KUF55_13580).

This pathway is Glycerophospholipid metabolism - Paeniglutamicibacter sp. Y32M11.
KEGG pathway paey00564
Class: Metabolism > Lipid metabolism
